Valine, leucine and isoleucine biosynthesis - Thermoleptolyngbya oregonensis
KEGG pathway tog00290
Organism: Thermoleptolyngbya oregonensis (Prokaryotes > Bacteria > Cyanobacteriota > Thermoleptolyngbya)
Genes are placed on KEGG's reference pathway by orthology. The organism may not use every step.
Class: Metabolism > Amino acid metabolism

Valine/isoleucine biosynthesis, pyruvate => valine / 2-oxobutanoate => isoleucine (module M00019, complete in this genome)
1) Pyruvate => (S)-2-Acetolactate. (S)-2-Acetolactate + CO2 <=> 2 Pyruvate (R00226, EC 2.2.1.6). Catalysed by acetolactate synthase I/II/III large subunit: HNI00_07835, ilvB (HNI00_18895); acetolactate synthase I/III small subunit: ilvN (HNI00_03245).
2) (S)-2-Acetolactate <=> 3-Hydroxy-3-methyl-2-oxobutanoic acid (R05071, EC 1.1.1.86). Catalysed by ketol-acid reductoisomerase: ilvC (HNI00_18785).
3) 3-Hydroxy-3-methyl-2-oxobutanoic acid <=> (R)-2,3-Dihydroxy-3-methylbutanoate. (R)-2,3-Dihydroxy-3-methylbutanoate + NADP+ <=> 3-Hydroxy-3-methyl-2-oxobutanoic acid + NADPH + H+ (R04440, EC 1.1.1.86). Catalysed by ketol-acid reductoisomerase: ilvC.
  Alternative to steps 2-3: (S)-2-Acetolactate => (R)-2,3-Dihydroxy-3-methylbutanoate. (R)-2,3-Dihydroxy-3-methylbutanoate + NADP+ <=> (S)-2-Acetolactate + NADPH + H+ (R04439, EC 1.1.1.86). Catalysed by ketol-acid reductoisomerase: ilvC.
4) (R)-2,3-Dihydroxy-3-methylbutanoate => 3-Methyl-2-oxobutanoic acid. (R)-2,3-Dihydroxy-3-methylbutanoate <=> 3-Methyl-2-oxobutanoic acid + H2O (R04441, EC 4.2.1.9). Catalysed by dihydroxy-acid dehydratase: ilvD (HNI00_18835).
5) 3-Methyl-2-oxobutanoic acid => L-Valine. L-Valine + 2-Oxoglutarate <=> 3-Methyl-2-oxobutanoic acid + L-Glutamate (R01214, EC 2.6.1.42). Catalysed by branched-chain amino acid aminotransferase: HNI00_02155.
6) New starting compound: 2-Oxobutanoate => (S)-2-Aceto-2-hydroxybutanoate. Pyruvate + 2-Oxobutanoate <=> (S)-2-Aceto-2-hydroxybutanoate + CO2 (R08648, EC 2.2.1.6). Catalysed by acetolactate synthase I/II/III large subunit: HNI00_07835, ilvB; acetolactate synthase I/III small subunit: ilvN.
7) (S)-2-Aceto-2-hydroxybutanoate <=> (R)-3-Hydroxy-3-methyl-2-oxopentanoate (R05069, EC 1.1.1.86). Catalysed by ketol-acid reductoisomerase: ilvC.
8) (R)-3-Hydroxy-3-methyl-2-oxopentanoate <=> (R)-2,3-Dihydroxy-3-methylpentanoate. (R)-2,3-Dihydroxy-3-methylpentanoate + NADP+ <=> (R)-3-Hydroxy-3-methyl-2-oxopentanoate + NADPH + H+ (R05068, EC 1.1.1.86). Catalysed by ketol-acid reductoisomerase: ilvC.
9) (R)-2,3-Dihydroxy-3-methylpentanoate => (S)-3-Methyl-2-oxopentanoic acid. (R)-2,3-Dihydroxy-3-methylpentanoate <=> (S)-3-Methyl-2-oxopentanoic acid + H2O (R05070, EC 4.2.1.9). Catalysed by dihydroxy-acid dehydratase: ilvD.
10) (S)-3-Methyl-2-oxopentanoic acid => L-Isoleucine. L-Isoleucine + 2-Oxoglutarate <=> (S)-3-Methyl-2-oxopentanoic acid + L-Glutamate (R02199, EC 2.6.1.42). Catalysed by branched-chain amino acid aminotransferase: HNI00_02155.

Leucine biosynthesis, 2-oxoisovalerate => 2-oxoisocaproate (module M00432, complete in this genome)
1) 3-Methyl-2-oxobutanoic acid + Acetyl-CoA => alpha-Isopropylmalate. alpha-Isopropylmalate + CoA <=> Acetyl-CoA + 3-Methyl-2-oxobutanoic acid + H2O (R01213, EC 2.3.3.13). Catalysed by 2-isopropylmalate synthase: HNI00_07020, cimA (HNI00_13205), HNI00_16360.
2) alpha-Isopropylmalate <=> (2R,3S)-3-Isopropylmalate. alpha-Isopropylmalate <=> 2-Isopropylmaleate + H2O (R03968, EC 4.2.1.33). Catalysed by 3-isopropylmalate/(R)-2-methylmalate dehydratase large subunit: leuC (HNI00_21705); 3-isopropylmalate/(R)-2-methylmalate dehydratase small subunit: HNI00_21690. Then: (2R,3S)-3-Isopropylmalate <=> 2-Isopropylmaleate + H2O (R04001, EC 4.2.1.33). Catalysed by 3-isopropylmalate/(R)-2-methylmalate dehydratase large subunit: leuC; 3-isopropylmalate/(R)-2-methylmalate dehydratase small subunit: HNI00_21690.
3) (2R,3S)-3-Isopropylmalate => 4-Methyl-2-oxopentanoate. (2R,3S)-3-Isopropylmalate + NAD+ <=> (2S)-2-Isopropyl-3-oxosuccinate + NADH + H+ (R04426, EC 1.1.1.85). Catalysed by 3-isopropylmalate dehydrogenase: leuB (HNI00_18530). Then: 4-Methyl-2-oxopentanoate + CO2 <=> (2S)-2-Isopropyl-3-oxosuccinate (R01652). Non-enzymatic.

Isoleucine biosynthesis, pyruvate => 2-oxobutanoate (module M00535, partly present)
1) Pyruvate => (R)-2-Methylmalate. Reaction R07399. No gene is listed for this step.
2) (R)-2-Methylmalate => 2-Methylmaleate. (R)-2-Methylmalate <=> 2-Methylmaleate + H2O (R03896, EC 4.2.1.35). Catalysed by 3-isopropylmalate/(R)-2-methylmalate dehydratase large subunit: leuC; 3-isopropylmalate/(R)-2-methylmalate dehydratase small subunit: HNI00_21690.
3) 2-Methylmaleate => D-erythro-3-Methylmalate. 2-Methylmaleate + H2O <=> D-erythro-3-Methylmalate (R03898, EC 4.2.1.35). Catalysed by 3-isopropylmalate/(R)-2-methylmalate dehydratase large subunit: leuC; 3-isopropylmalate/(R)-2-methylmalate dehydratase small subunit: HNI00_21690.
4) D-erythro-3-Methylmalate => 2-Oxobutanoate. 2-Oxobutanoate + CO2 + NADH + H+ <=> D-erythro-3-Methylmalate + NAD+ (R00994, EC 1.1.1.85). Catalysed by 3-isopropylmalate dehydrogenase: leuB.

Further reactions
  3-Methyl-2-oxobutanoic acid <=> L-Valine. L-Valine + Pyruvate <=> 3-Methyl-2-oxobutanoic acid + L-Alanine (R01215, EC 2.6.1.66). Catalysed by valine--pyruvate aminotransferase: HNI00_02655.
  L-Leucine <=> 4-Methyl-2-oxopentanoate. L-Leucine + 2-Oxoglutarate <=> 4-Methyl-2-oxopentanoate + L-Glutamate (R01090, EC 2.6.1.42). Catalysed by branched-chain amino acid aminotransferase: HNI00_02155.

Modules complete in this genome
  Valine/isoleucine biosynthesis, pyruvate => valine / 2-oxobutanoate => isoleucine (M00019)
  Leucine biosynthesis, 2-oxoisovalerate => 2-oxoisocaproate (M00432)
